Organism: Mus musculus (translated from human by orthology)
Evidence: text mining, prediction, high-throughput screens or automatic expansion of pathway diagrams; not curated as such by hand

Text-mined or predicted regulation:
Transcription factors without a cited paper, each regulates transcription of [this gene product]: Cebpa, Ctcf, Egr1, Ets1, Foxa1, Hnf4a, Mitf, Stat1, Tfap2c [PAZAR, DoRothEA confidence D]; E2f4 [HOCOMOCO, JASPAR, PAZAR, DoRothEA confidence C]; Zeb1 [ENCODE-proximal]

Target: Rab33b
Identifier: O35963
Protein name: Ras-related protein Rab-33B